MapMan bin: RNA processing > RNA surveillance > mRNA deadenylation-dependent decay > exoribonuclease (SOV)
Species: Hordeum vulgare
Database: MapMan bin assignment (PLAZA 5.0)
Identifier: 16.4.2.7
Parent bin: RNA processing > RNA surveillance > mRNA deadenylation-dependent decay

Genes assigned to this bin (1):
- Horvu_MOREX_6H01G488400
